Pdigitatum (Penicillium-GEMs): (1'S,5'S)-averufin biosynthesis
Organism: Penicillium digitatum
4 reactions and 5 genes.
The model file names no subsystems; reactions are grouped by the subsystem or pathway that their identifiers have in BiGG, VMH, KEGG or MetaCyc, so a group may be only a fragment of its pathway.

- norsolorinate + NADPH + H+ -> (1'S)-averantin + NADP+ in the CCO-CYTOSOL. no name ENZRXN-15059, encoded by 11.
- H+ + NADPH + oxygen + (1'S)-averantin -> H2O + NADP+ + (1'S,5'R)-hydroxyaverantin in the CCO-CYTOSOL. no name ENZRXN-15061, encoded by 8033 or 8037.
- (1'S)-averantin + H+ + NADPH + oxygen -> NADP+ + (1'S,5'S)-hydroxyaverantin + H2O in the CCO-CYTOSOL. no name ENZRXN-15060, encoded by 8033 or 8037.
- H+ + 5'-oxoaverantin -> H2O + (1'S,5'S)-averufin in the CCO-CYTOSOL. no name ENZRXN-15067, encoded by 1391 or 2667.